Biotin metabolism - Desulfuromonas sp. DDH964
KEGG pathway deu00780
Organism: Desulfuromonas sp. DDH964 (Prokaryotes > Bacteria > Thermodesulfobacteriota > Desulfuromonas)
Derived from the reference map by orthology, which does not show that the pathway is active here.
Class: Metabolism > Metabolism of cofactors and vitamins

## Pimeloyl-ACP biosynthesis, BioC-BioH pathway, malonyl-ACP => pimeloyl-ACP (module M00572, complete in this genome)
Step 1: Malonyl-[acyl-carrier protein] => Malonyl-[acp] methyl ester. S-Adenosyl-L-methionine + Malonyl-[acyl-carrier protein] <=> S-Adenosyl-L-homocysteine + Malonyl-[acp] methyl ester (R09543, EC 2.1.1.197). Catalysed by malonyl-CoA O-methyltransferase: DBW_2415.
Step 2: Malonyl-[acp] methyl ester => 3-Ketoglutaryl-[acp] methyl ester. Malonyl-[acp] methyl ester + Malonyl-[acyl-carrier protein] <=> 3-Ketoglutaryl-[acp] methyl ester + CO2 + Acyl-carrier protein (R10115, EC 2.3.1.179, 2.3.1.41). Catalysed by 3-oxoacyl-[acyl-carrier-protein] synthase I: DBW_1758; 3-oxoacyl-[acyl-carrier-protein] synthase II: DBW_1760, DBW_1771, DBW_1772, DBW_1780, DBW_1822.
Step 3: 3-Ketoglutaryl-[acp] methyl ester => 3-Hydroxyglutaryl-[acp] methyl ester. 3-Ketoglutaryl-[acp] methyl ester + NADPH + H+ <=> 3-Hydroxyglutaryl-[acp] methyl ester + NADP+ (R10116, EC 1.1.1.100). Catalysed by 3-oxoacyl-[acyl-carrier protein] reductase: DBW_1757, DBW_1820.
Step 4: 3-Hydroxyglutaryl-[acp] methyl ester => Enoylglutaryl-[acp] methyl ester. 3-Hydroxyglutaryl-[acp] methyl ester <=> Enoylglutaryl-[acp] methyl ester + H2O (R10117, EC 4.2.1.59). Catalysed by 3-hydroxyacyl-[acyl-carrier-protein] dehydratase: DBW_1769, DBW_2339.
Step 5: Enoylglutaryl-[acp] methyl ester => Glutaryl-[acp] methyl ester. Enoylglutaryl-[acp] methyl ester + NADPH + H+ <=> Glutaryl-[acp] methyl ester + NADP+ (R10118, EC 1.3.1.10). Catalysed by enoyl-[acyl-carrier protein] reductase I: DBW_2590.
Step 6: Glutaryl-[acp] methyl ester => 3-Ketopimeloyl-[acp] methyl ester. Glutaryl-[acp] methyl ester + Malonyl-[acyl-carrier protein] <=> 3-Ketopimeloyl-[acp] methyl ester + CO2 + Acyl-carrier protein (R10119, EC 2.3.1.179, 2.3.1.41). Catalysed by 3-oxoacyl-[acyl-carrier-protein] synthase I: DBW_1758; 3-oxoacyl-[acyl-carrier-protein] synthase II: DBW_1760, DBW_1771, DBW_1772, DBW_1780, DBW_1822.
Step 7: 3-Ketopimeloyl-[acp] methyl ester => 3-Hydroxypimeloyl-[acp] methyl ester. 3-Ketopimeloyl-[acp] methyl ester + NADPH + H+ <=> 3-Hydroxypimeloyl-[acp] methyl ester + NADP+ (R10120, EC 1.1.1.100). Catalysed by 3-oxoacyl-[acyl-carrier protein] reductase: DBW_1757, DBW_1820.
Step 8: 3-Hydroxypimeloyl-[acp] methyl ester => Enoylpimeloyl-[acp] methyl ester. 3-Hydroxypimeloyl-[acp] methyl ester <=> Enoylpimeloyl-[acp] methyl ester + H2O (R10121, EC 4.2.1.59). Catalysed by 3-hydroxyacyl-[acyl-carrier-protein] dehydratase: DBW_1769, DBW_2339.
Step 9: Enoylpimeloyl-[acp] methyl ester => Pimeloyl-[acyl-carrier protein] methyl ester. Enoylpimeloyl-[acp] methyl ester + NADPH + H+ <=> Pimeloyl-[acyl-carrier protein] methyl ester + NADP+ (R10122, EC 1.3.1.10). Catalysed by enoyl-[acyl-carrier protein] reductase I: DBW_2590.
Step 10: Pimeloyl-[acyl-carrier protein] methyl ester => Pimeloyl-[acyl-carrier protein]. Pimeloyl-[acyl-carrier protein] methyl ester + H2O <=> Pimeloyl-[acyl-carrier protein] + Methanol (R09725, EC 3.1.1.85). Catalysed by pimeloyl-[acyl-carrier protein] methyl ester esterase: DBW_2416.

## Biotin biosynthesis, BioW pathway, pimelate => pimeloyl-CoA => biotin (module M00577, partly present)
Step 1: Pimelate => Pimeloyl-CoA. ATP + Pimelate + CoA <=> AMP + Diphosphate + Pimeloyl-CoA (R03209, EC 6.2.1.14). Catalysed by 6-carboxyhexanoate--CoA ligase: bioW (DBW_2418).
Step 2: Pimeloyl-CoA => 8-Amino-7-oxononanoate. Reaction R03210. No gene is listed for this step.
Step 3: 8-Amino-7-oxononanoate => 7,8-Diaminononanoate. S-Adenosyl-L-methionine + 8-Amino-7-oxononanoate <=> S-Adenosyl-4-methylthio-2-oxobutanoate + 7,8-Diaminononanoate (R03231, EC 2.6.1.62). Catalysed by adenosylmethionine---8-amino-7-oxononanoate aminotransferase: DBW_1916.
Step 4: 7,8-Diaminononanoate => Dethiobiotin. ATP + 7,8-Diaminononanoate + CO2 <=> ADP + Orthophosphate + Dethiobiotin (R03182, EC 6.3.3.3). Catalysed by dethiobiotin synthetase: DBW_1917.
Step 5: Dethiobiotin => Biotin. Dethiobiotin + Sulfur donor + 2 S-Adenosyl-L-methionine + 2 e- + 2 H+ <=> Biotin + 2 L-Methionine + 2 5'-Deoxyadenosine (R01078, EC 2.8.1.6). Catalysed by biotin synthase: DBW_1918.

## Further reactions
  8-Amino-7-(carboxyamino)nonanoate => Dethiobiotin. 8-Amino-7-(carboxyamino)nonanoate + ATP <=> Dethiobiotin + ADP + Orthophosphate (R12934, EC 6.3.3.3). Catalysed by dethiobiotin synthetase: DBW_1917.
  Biotin => Biotinyl-5'-AMP. ATP + Biotin <=> Diphosphate + Biotinyl-5'-AMP (R01074, EC 6.3.4.15). Catalysed by BirA family transcriptional regulator, biotin operon repressor / biotin---[acetyl-CoA-carboxylase] ligase: DBW_1316.
  Biotinyl-5'-AMP => Holo-[carboxylase]. Biotinyl-5'-AMP + Apo-[carboxylase] <=> AMP + Holo-[carboxylase] (R05145, EC 6.3.4.15). Catalysed by BirA family transcriptional regulator, biotin operon repressor / biotin---[acetyl-CoA-carboxylase] ligase: DBW_1316.

## Modules complete in this genome
  Pimeloyl-ACP biosynthesis, BioC-BioH pathway, malonyl-ACP => pimeloyl-ACP (M00572)
